One subsystem of EMBL GEMs Cellulomonas cellasea DSM 20118, a genome-scale metabolic model of Cellulomonas cellasea DSM 20118: 34 reactions and 18 genes.
The model file names no subsystems; reactions are grouped by the subsystem or pathway that their identifiers have in BiGG, VMH, KEGG or MetaCyc, so a group may be only a fragment of its pathway.

- Calcium [cytosol] + Sodium [periplasm] <=> Sodium [cytosol] + Calcium [periplasm]. Calcium / sodium antiporter (1:1), no gene assigned.
- H+ [cytosol] + 2 Chloride [periplasm] => 2 Chloride [cytosol] + H+ [periplasm]. Chloride transport out via proton antiport (2:1) (periplasm), no gene assigned.
- Co2+ [cytosol] + H+ [periplasm] => H+ [cytosol] + Co2+ [periplasm]. Cobalt (Co+2) transport out via proton antiport (periplasm), encoded by WP_034626589.1.
- 4 Cu+ + 4 H+ + O2 => 4 Cu2+ + 2 H2O in the periplasm. Cuprous Oxidase (Cu+1) (EC 1.16.3), encoded by WP_052103357.1.
- Reduced FMN + Isethionic acid + O2 => FMN + Glycolaldehyde + H+ + H2O + Sulfite in the cytosol. FMNH2-dependent monooxygenase (EC 1.14.14.5), encoded by WP_084142459.1.
- Reduced FMN + Methanesulfonate + O2 => Formaldehyde + FMN + H+ + H2O + Sulfite in the cytosol. FMNH2-dependent monooxygenase (methanesulfonate) (EC 1.14.14.5), encoded by WP_084142459.1.
- Ethanesulfonate + Reduced FMN + O2 => Acetaldehyde + FMN + H+ + H2O + Sulfite in the cytosol. FMNH2-dependent monooxygenase (ethanesulfonate), encoded by WP_084142459.1.
- Butanesulfonate + Reduced FMN + O2 => Butanal + FMN + H+ + H2O + Sulfite in the cytosol. FMNH2-dependent monooxygenase (butanesulfonate) (EC 1.14.14.5), encoded by WP_084142459.1.
- Reduced FMN + O2 + Sulfoacetate => FMN + Glyoxylate + H+ + H2O + Sulfite in the cytosol. FMNH2-dependent monooxygenase (sulfoacetate), encoded by WP_084142459.1.
- ATP [cytosol] + H2O [cytosol] + Fe2+ [periplasm] => ADP [cytosol] + Fe2+ [cytosol] + H+ [cytosol] + Phosphate [cytosol]. Iron (II) transport via ABC system (periplasm), encoded by WP_034632572.1 or WP_052104476.1 or WP_084142983.1.
- ATP [cytosol] + H2O [cytosol] + Fe-enterobactin [periplasm] => ADP [cytosol] + Fe-enterobactin [cytosol] + H+ [cytosol] + Phosphate [cytosol]. Fe-enterobactin transport via ABC system (periplasm) (EC 3.6.3.34), no gene assigned.
- FADH2 + 2 Fe-enterobactin => 2 Enterochelin + FAD + 2 Fe2+ + 2 H+ in the cytosol. Fe-enterobactin reduction (Fe(III)-unloading), no gene assigned.
- Enterochelin + 3 H2O => 3 2,3-dihydroxybenzoylserine + 3 H+ in the cytosol. Enterochelin Esterase (EC 3.1.1), no gene assigned.
- Enterochelin [periplasm] + H+ [periplasm] => H+ [cytosol] + Enterochelin [extracellular space]. Enterochelin transport (secretion periplasm), encoded by WP_084142624.1.
- 4 Fe2+ + 4 H+ + O2 => 4 Fe3+ + 2 H2O in the periplasm. Ferroxidase (EC 1.16.3.1), encoded by WP_052103357.1.
- ATP [cytosol] + H2O [cytosol] + Magnesium [periplasm] => ADP [cytosol] + H+ [cytosol] + Magnesium [cytosol] + Phosphate [cytosol]. Magnesium (Mg+2) ABC transporter (ubtake, periplasm) (EC 3.6.3.2), encoded by WP_034629521.1.
- Sodium [cytosol] + 2 H+ [periplasm] => 2 H+ [cytosol] + Sodium [periplasm]. Sodium proton antiporter (H:NA is 2) (periplasm), encoded by WP_034625475.1 or WP_034629331.1.
- Sodium [cytosol] + H+ [periplasm] => H+ [cytosol] + Sodium [periplasm]. Sodium transport out via proton antiport (cytoplasm to periplasm), encoded by WP_034634591.1 or WP_084142722.1.
- Ammonium [periplasm] <=> Ammonium [cytosol]. Ammonia reversible transport (periplasm), spontaneous (no gene).
- Nickel [cytosol] + H+ [periplasm] => H+ [cytosol] + Nickel [periplasm]. Nickle (Ni+2) transport out via proton antiport (periplasm), encoded by WP_034626589.1.
- O2 [periplasm] <=> O2 [cytosol]. O2 transport via diffusion (periplasm), spontaneous (no gene).
- H+ [periplasm] + Phosphate [periplasm] <=> H+ [cytosol] + Phosphate [cytosol]. Phosphate reversible transport via symport (periplasm), encoded by WP_034634452.1.
- ATP [cytosol] + H2O [cytosol] + Salmochelin-S4-Fe-III [periplasm] => ADP [cytosol] + H+ [cytosol] + Phosphate [cytosol] + Salmochelin-S4-Fe-III [cytosol]. Salmochelin S4 Fe III transport via ABC system periplasm, no gene assigned.
- FADH2 + 2 Salmochelin-S4-Fe-III => FAD + 2 Fe2+ + 2 H+ + 2 Salmochelin-S4 in the cytosol. Salmochelin S4 Fe III reduction Fe III unloading, no gene assigned.
- H+ [periplasm] + Salmochelin-S4 [periplasm] => H+ [cytosol] + Salmochelin-S4 [extracellular space]. Salmochelin S4 transport secretion periplasm, no gene assigned.
- H+ [periplasm] + Sulfate [periplasm] => H+ [cytosol] + Sulfate [cytosol]. Sulfate transport in via proton symport (periplasm to cytoplasm), no gene assigned.
- Cadmium [cytosol] + H+ [periplasm] => H+ [cytosol] + Cadmium [periplasm]. Cadmium (Cd+2) transport out via proton antiport (periplasm), encoded by WP_034626589.1.
- Cadmium [periplasm] => Cadmium [cytosol]. Cadmium (+2) transport in via permease (no H+), no gene assigned.
- H+ [periplasm] + Potassium [periplasm] => H+ [cytosol] + Potassium [cytosol]. Potassium transport in via proton symport (periplasm), encoded by WP_034627910.1.
- Potassium [cytosol] + H+ [periplasm] => H+ [cytosol] + Potassium [periplasm]. Potassium transport out via proton antiport (periplasm), encoded by WP_034634591.1 or WP_084142504.1 or WP_084142722.1.
- Mn2+ [cytosol] + H+ [periplasm] => H+ [cytosol] + Mn2+ [periplasm]. Manganese (Mn+2) transport out via proton antiport (periplasm), encoded by WP_034626589.1.
- ATP [cytosol] + H2O [cytosol] + Mn2+ [periplasm] => ADP [cytosol] + H+ [cytosol] + Mn2+ [cytosol] + Phosphate [cytosol]. Manganese Mn2 transport via ABC system periplasm (EC 3.6.3.35), encoded by WP_052104217.1 and WP_052104218.1 and WP_052104220.1.
- Zinc [cytosol] + H+ [periplasm] => H+ [cytosol] + Zinc [periplasm]. Zinc (Zn+2) transport out via proton antiport (periplasm), encoded by WP_034626589.1.
- ATP [cytosol] + H2O [cytosol] + Zinc [periplasm] => ADP [cytosol] + H+ [cytosol] + Phosphate [cytosol] + Zinc [cytosol]. Zinc (Zn+2) transport via ABC system (periplasm) (EC 3.6.3.5), encoded by WP_052104217.1 and WP_052104218.1 and WP_052104220.1.

Genes: WP_034626589.1, WP_052103357.1, WP_084142459.1, WP_034632572.1, WP_052104476.1, WP_084142983.1, WP_084142624.1, WP_034627910.1, WP_034634591.1, WP_084142504.1, WP_084142722.1, WP_034629521.1, WP_052104217.1, WP_052104218.1, WP_052104220.1, WP_034625475.1, WP_034629331.1, WP_034634452.1

Subsystem: Inorganic Ion Transport and Metabolism